# Lipid metabolism > fatty acid biosynthesis > plastidial fatty acid synthase (ptFAS) system > ketoacyl-ACP reductase (KAR)

Organism: Panicum hallii
Source: MapMan bin assignment (PLAZA 5.0)

Genes assigned to this bin (4):
Pahal.3G067100, Pahal.7G115600, Pahal.1G238500, Pahal.1G238700

Identifier: 5.1.4.4
Parent bin: Lipid metabolism > fatty acid biosynthesis > plastidial fatty acid synthase (ptFAS) system
